Pathway: Hepatocellular carcinoma - Bubalus kerabau (carabao)
KEGG pathway bke05225
Organism: Bubalus kerabau (carabao) (Eukaryotes > Animals > Mammals > Artiodactyla)
The steps and any description are KEGG's general ones. This genome's genes are matched to them by orthology.
Only part of this genome's gene assignments is listed here.
Class: Human Diseases > Cancer: specific types

## Interactions and regulation (reference wiring, genes placed by orthology)
EGFR activates SHC1 group (SHC1, SHC2, SHC3, SHC4) and PIK3CA group (PIK3CA, PIK3CB, PIK3CD, PIK3R2, PIK3R1, PIK3R3).
EGFR indirectly activates PLCG1/PLCG2.
SHC1 group activates GRB2.
GRB2 activates SOS2/SOS1.
SOS2/SOS1 activates HRAS/KRAS/NRAS.
HRAS/KRAS/NRAS activates ARAF/BRAF/RAF1.
ARAF/BRAF/RAF1 activates MAP2K1/MAP2K2 by phosphorylation.
MAP2K1/MAP2K2 activates MAPK1/MAPK3 by phosphorylation.
PLCG1/PLCG2 activates D-myo-Inositol 1,4,5-trisphosphate and Diacylglycerol.
Diacylglycerol activates PRKCA/PRKCB/PRKCG.
PRKCA/PRKCB/PRKCG activates ELK1.
PIK3CA group activates Phosphatidylinositol-3,4,5-trisphosphate.
Phosphatidylinositol-3,4,5-trisphosphate activates AKT2/AKT1/AKT3.
AKT2/AKT1/AKT3 indirectly activates MTOR.
AKT2/AKT1/AKT3 inhibits BAD.
BAD inhibits BCL2L1.
MTOR activates RPS6KB1/RPS6KB2.
Calcium cation activates PRKCA/PRKCB/PRKCG.
RB1 has lost its interaction with E2F1/E2F2/E2F3.
IGF2 activates IGF1R.
IGF1R activates SHC1 group and PIK3CA group.
TERT activates DNA.
PTEN has lost its interaction with Phosphatidylinositol-3,4,5-trisphosphate.
CDK4/CDK6 phosphorylates RB1.
RB1 dissociates from E2F1/E2F2/E2F3.
TGFB1/TGFB2/TGFB3 activates the complex of TGFBR1 + TGFBR2.
The complex of TGFBR1 + TGFBR2 has lost its interaction with SMAD2/SMAD3.
SMAD2/SMAD3 binds SMAD4.
WNT1 group (WNT1, WNT2B, WNT2, WNT4, WNT5A, WNT5B, WNT6, WNT7A, WNT7B, WNT10A, WNT10B, WNT11, WNT16) activates the complex of LRP6/LRP5 + FZD7 group (FZD7, FZD1, FZD2, FZD3, FZD4, FZD8, FZD5, FZD6, FZD10, FZD9).
FZD7 group activates DVL3/DVL2/DVL1.
DVL3/DVL2/DVL1 binds FRAT2.
DVL3/DVL2/DVL1 inhibits GSK3B.
Superoxide inhibits KEAP1.
KEAP1 inhibits NFE2L2.
Acrolein inhibits KEAP1.
Hydroperoxyl radical inhibits KEAP1.
4-Hydroxynonenal inhibits KEAP1.
The complex of AXIN1/AXIN2 + APC/APC2 + GSK3B inhibits CTNNB1 by phosphorylation.
Hydrogen peroxide inhibits KEAP1.
Nitric oxide inhibits KEAP1.
CTNNB1 activates TCF7/TCF7L2/LEF1.
TCF7/TCF7L2/LEF1 induces expression of MYC.
Hydroxyl radical inhibits KEAP1.
NFE2L2 induces expression of HMOX1, NQO1 and TXNRD2/TXNRD3/TXNRD1.
HGF activates MET.
MET activates GRB2 and GAB1.
GAB1 activates PIK3CA group.
AKT2/AKT1/AKT3 inhibits BAD by phosphorylation.
The complex of ARID1B/ARID1A + ACTB/ACTG1 + DPF3/DPF1 + ACTL6A + SMARCD2/SMARCD1/SMARCD3 binds the complex of SMARCB1 + SMARCC1/SMARCC2 + SMARCA4/SMARCA2.
The complex of SMARCB1 + SMARCC1/SMARCC2 + SMARCA4/SMARCA2 binds the complex of ARID2 + PBRM1 + ACTB/ACTG1 + ACTL6A + SMARCD2/SMARCD1/SMARCD3 + DPF3/DPF1.

## Genes
WNT2B (129654950): wingless-type MMTV integration site family, member 2 [K00182]
WNT2 (129659162): wingless-type MMTV integration site family, member 2 [K00182]
NQO1 (129632054): NAD(P)H dehydrogenase (quinone) [K00355; EC 1.6.5.2]
WNT4 (129647081): wingless-type MMTV integration site family, member 4 [K00408]
WNT5A (129635590): wingless-type MMTV integration site family, member 5 [K00444]
WNT5B (129641331): wingless-type MMTV integration site family, member 5 [K00444]
WNT6 (129646772): wingless-type MMTV integration site family, member 6 [K00445]
HMOX1 (129647494): heme oxygenase 1 [K00510; EC 1.14.14.18]
WNT7A (129635016): wingless-type MMTV integration site family, member 7 [K00572]
WNT7B (129641288): wingless-type MMTV integration site family, member 7 [K00572]
PIK3CA (129643848): phosphatidylinositol-4,5-bisphosphate 3-kinase catalytic subunit alpha/beta/delta [K00922; EC 2.7.1.153]
PIK3CB (129644127): phosphatidylinositol-4,5-bisphosphate 3-kinase catalytic subunit alpha/beta/delta [K00922; EC 2.7.1.153]
PIK3CD (129653077): phosphatidylinositol-4,5-bisphosphate 3-kinase catalytic subunit alpha/beta/delta [K00922; EC 2.7.1.153]
PTEN (129636851): phosphatidylinositol-3,4,5-trisphosphate 3-phosphatase and dual-specificity protein phosphatase PTEN [K01110; EC 3.1.3.16, 3.1.3.48, 3.1.3.67]
PLCG1 (129625944): phosphatidylinositol phospholipase C, gamma-1 [K01116; EC 3.1.4.11]
WNT10A (129646771): wingless-type MMTV integration site family, member 10 [K01357]
WNT10B (129653151): wingless-type MMTV integration site family, member 10 [K01357]
WNT11 (129629225): wingless-type MMTV integration site family, member 11 [K01384]
WNT16 (129659439): wingless-type MMTV integration site family, member 16 [K01558]
APC (129620786): adenomatosis polyposis coli protein [K02085]
APC2 (129631966): adenomatosis polyposis coli protein [K02085]
CDK4 (129650362): cyclin-dependent kinase 4 [K02089; EC 2.7.11.22]
CDK6 (129658878): cyclin-dependent kinase 6 [K02091; EC 2.7.11.22]
CTNNB1 (129635398): catenin beta 1 [K02105]
AXIN1 (129637422): axin 1 [K02157]
BAD (129652381): Bcl-2-antagonist of cell death [K02158]
BAX (129632171): apoptosis regulator BAX [K02159]
FZD2 (129651181): frizzled 2 [K02235]
FZD3 (129649843): frizzled 3 [K02329]
DVL3 (129643798): segment polarity protein dishevelled [K02353]
DVL2 (129649368): segment polarity protein dishevelled [K02353]
DVL1 (129653158): segment polarity protein dishevelled [K02353]
FZD4 (129652681): frizzled 4 [K02354]
FZD8 (129626228): frizzled 5/8 [K02375]
FZD5 (129646702): frizzled 5/8 [K02375]
FZD6 (129626986): frizzled 6 [K02376]
FZD7 (129646643): frizzled 1/7 [K02432]
FZD1 (129658852): frizzled 1/7 [K02432]
TCF7 (129632259): transcription factor 7 [K02620]
PIK3R2 (129623668): phosphoinositide-3-kinase regulatory subunit alpha/beta/delta [K02649]
PIK3R1 (129633234): phosphoinositide-3-kinase regulatory subunit alpha/beta/delta [K02649]
PIK3R3 (129655509): phosphoinositide-3-kinase regulatory subunit alpha/beta/delta [K02649]
PRKCA (129648527): classical protein kinase C alpha type [K02677; EC 2.7.11.13]
HRAS (129652171): GTPase HRas [K02833]
FZD10 (129629711): frizzled 9/10 [K02842]
FZD9 (129638033): frizzled 9/10 [K02842]
LRP6 (129645122): low density lipoprotein receptor-related protein 5/6 [K03068]
LRP5 (129652239): low density lipoprotein receptor-related protein 5/6 [K03068]
GSK3B (129643572): glycogen synthase kinase 3 beta [K03083; EC 2.7.11.26]
FRAT2 (129636778): frequently rearranged in advanced T-cell lymphomas 2 [K03096]
SOS2 (129621308): son of sevenless [K03099]
SOS1 (129622942): son of sevenless [K03099]
WNT1 (129641697): wingless-type MMTV integration site family, member 1 [K03209]
POLK (129620837): DNA polymerase kappa [K03511; EC 2.7.7.7]
EGFR (129634993): epidermal growth factor receptor [K04361; EC 2.7.10.1]
GRB2 (129648635): growth factor receptor-bound protein 2 [K04364]
BRAF (129659580): B-Raf proto-oncogene serine/threonine-protein kinase [K04365; EC 2.7.11.1]
RAF1 (129634939): RAF proto-oncogene serine/threonine-protein kinase [K04366; EC 2.7.11.1]
MAP2K1 (129620923): mitogen-activated protein kinase kinase 1 [K04368; EC 2.7.12.2]
MAP2K2 (129627606): mitogen-activated protein kinase kinase 2 [K04369; EC 2.7.12.2]
MAPK1 (129629641): mitogen-activated protein kinase 1/3 [K04371; EC 2.7.11.24]
MAPK3 (129637806): mitogen-activated protein kinase 1/3 [K04371; EC 2.7.11.24]
ELK1 (129640358): ETS domain-containing protein Elk-1 [K04375]
MYC (129626603): Myc proto-oncogene protein [K04377]
AXIN2 (129648537): axin 2 [K04385]
TGFBR2 (129635368): TGF-beta receptor type-2 [K04388; EC 2.7.11.30]
GADD45B (129642090): growth arrest and DNA-damage-inducible protein [K04402]
GADD45G (129650531): growth arrest and DNA-damage-inducible protein [K04402]
GADD45A (129655295): growth arrest and DNA-damage-inducible protein [K04402]
AKT2 (129630832): RAC serine/threonine-protein kinase [K04456; EC 2.7.11.1]
AKT1 (129633877): RAC serine/threonine-protein kinase [K04456; EC 2.7.11.1]
AKT3 (129652971): RAC serine/threonine-protein kinase [K04456; EC 2.7.11.1]
TCF7L2 (129636647): transcription factor 7-like 2 [K04491]
LEF1 (129657584): lymphoid enhancer-binding factor 1 [K04492]
SMAD2 (129636127): mothers against decapentaplegic homolog 2 [K04500]
SMAD4 (129636247): mothers against decapentaplegic homolog 4 [K04501]
BCL2L1 (129625823): Bcl-2-like 1 (apoptosis regulator Bcl-X) [K04570]
TGFBR1 (129650307): TGF-beta receptor type-1 [K04674; EC 2.7.11.30]
RPS6KB1 (129649709): ribosomal protein S6 kinase beta [K04688; EC 2.7.11.1]
RPS6KB2 (129652260): ribosomal protein S6 kinase beta [K04688; EC 2.7.11.1]
IGF1R (129634393): insulin-like growth factor 1 receptor [K05087; EC 2.7.10.1]
MET (129659167): proto-oncogene tyrosine-protein kinase Met [K05099; EC 2.7.10.1]
HGF (129658532): hepatocyte growth factor [K05460]
NFE2L2 (129646230): nuclear factor erythroid 2-related factor 2 [K05638]
ACTB (129638116): actin beta/gamma 1 [K05692]
ACTG1 (129648746): actin beta/gamma 1 [K05692]
PLCG2 (129630901): phosphatidylinositol phospholipase C, gamma-2 [K05859; EC 3.1.4.11]
SHC1 (129654671): SHC-transforming protein 1 [K06279]
RB1 (129624350): retinoblastoma-associated protein [K06618]
E2F3 (129645501): transcription factor E2F3 [K06620]
CDKN1A (129645971): cyclin-dependent kinase inhibitor 1A [K06625]
MTOR (129653055): serine/threonine-protein kinase mTOR [K07203; EC 2.7.11.1]
KRAS (129646279): GTPase KRas [K07827]
NRAS (129654901): GTPase NRas [K07828]
ARAF (129638604): A-Raf proto-oncogene serine/threonine-protein kinase [K08845; EC 2.7.11.1]
E2F2 (129647066): transcription factor E2F2 [K09389]
GAB1 (129629999): GRB2-associated-binding protein 1 [K09593]
DDB2 (129627646): DNA damage-binding protein 2 [K10140]
KEAP1 (129625771): kelch-like protein 19 [K10456]
TERT (129632925): telomerase reverse transcriptase [K11126; EC 2.7.7.49]
ACTL6A (129643843): actin-like protein 6A [K11340]
SMARCA4 (129625931): SWI/SNF-related matrix-associated actin-dependent regulator of chromatin subfamily A member 2/4 [K11647; EC 5.6.2.-]
SMARCA2 (129650064): SWI/SNF-related matrix-associated actin-dependent regulator of chromatin subfamily A member 2/4 [K11647; EC 5.6.2.-]
SMARCB1 (129629861): SWI/SNF-related matrix-associated actin-dependent regulator of chromatin subfamily B member 1 [K11648]
SMARCC1 (129635293): SWI/SNF-related matrix-associated actin-dependent regulator of chromatin subfamily C [K11649]
SMARCC2 (129649809): SWI/SNF-related matrix-associated actin-dependent regulator of chromatin subfamily C [K11649]
SMARCD2 (129648845): SWI/SNF-related matrix-associated actin-dependent regulator of chromatin subfamily D [K11650]
SMARCD1 (129653457): SWI/SNF-related matrix-associated actin-dependent regulator of chromatin subfamily D [K11650]
SMARCD3 (129659672): SWI/SNF-related matrix-associated actin-dependent regulator of chromatin subfamily D [K11650]
ARID1B (129620196): AT-rich interactive domain-containing protein 1 [K11653]
ARID1A (129646992): AT-rich interactive domain-containing protein 1 [K11653]
PBRM1 (129635600): protein polybromo-1 [K11757]
ARID2 (129652695): AT-rich interactive domain-containing protein 2 [K11765]
TGFB1 (129631697): transforming growth factor beta-1 [K13375]
TGFB2 (129652852): transforming growth factor beta-2 [K13376]
TGFB3 (129621827): transforming growth factor beta-3 [K13377]
IGF2 (129653549): insulin-like growth factor 2 [K13769]
BAK1 (129646039): Bcl-2 homologous antagonist/killer [K14021]
SHC2 (129642198): SHC-transforming protein 2 [K17447]
SHC3 (129651700): SHC-transforming protein 3 [K17448]
SHC4 (129621498): SHC-transforming protein 4 [K17449]
E2F1 (129625855): transcription factor E2F1 [K17454]
PRKCB (129637479): classical protein kinase C beta type [K19662; EC 2.7.11.13]
PRKCG (129630740): classical protein kinase C gamma type [K19663; EC 2.7.11.13]
TXNRD2 (129629713): thioredoxin reductase (NADPH) [K22182; EC 1.8.1.9]
TXNRD3 (129635143): thioredoxin reductase (NADPH) [K22182; EC 1.8.1.9]
TXNRD1 (129648533): thioredoxin reductase (NADPH) [K22182; EC 1.8.1.9]
DPF3 (129621762): zinc finger protein neuro-d4/cer-d4 [K22198]
DPF1 (129631020): zinc finger protein neuro-d4/cer-d4 [K22198]
SMAD3 (129620931): mothers against decapentaplegic homolog 3 [K23605]
